Phytohormone action > auxin > conjugation and degradation > indole-3-acetic acid-amido synthetase
Dioscorea dumetorum, MapMan bin assignment (PLAZA 5.0)

Identifier: 11.2.3.1
Parent bin: Phytohormone action > auxin > conjugation and degradation

Genes assigned to this bin (7):
DDU389G0088 DDU801G0133 DDU509G0085 DDU867G0012 DDU693G0554 DDU152G0032 DDU274G0495
